Pathway: Streptomycin biosynthesis - Fructilactobacillus ixorae
KEGG pathway fix00521
Organism: Fructilactobacillus ixorae (Prokaryotes > Bacteria > Bacilli > Fructilactobacillus)
The steps and any description are KEGG's general ones. This genome's genes are matched to them by orthology.
Class: Metabolism > Biosynthesis of other secondary metabolites

Reactions
* D-Glucose 1-phosphate <=> D-Glucose 6-phosphate (R08639, EC 5.4.2.2). Catalysed by phosphoglucomutase: M8332_00650.
* D-Glucose => D-Glucose 6-phosphate. ATP + D-Glucose <=> ADP + D-Glucose 6-phosphate (R00299, EC 2.7.1.2). Catalysed by glucokinase: M8332_03200.
